Organism: Manihot esculenta
Source: MapMan bin assignment (MapMan store resource 540)

Genes assigned to this bin (1):
- LOC110603872 (phosphatidylinositol-glycan biosynthesis class X protein)

MapMan bin: Protein modification > lipidation > glycophosphatidylinositol (GPI) anchor addition > GPI pre-assembly > mannosyltransferase-I complex > stabilizing component PIG-X
Identifier: 18.3.4.1.3.2
Parent bin: Protein modification > lipidation > glycophosphatidylinositol (GPI) anchor addition > GPI pre-assembly > mannosyltransferase-I complex
